NAD(+) biosynthesis in Amphibacillus xylanus NBRC 15112

Class: Cofactor biosynthesis. Proteins placed by automatic annotation (unreviewed entries).

Sub-pathway: nicotinate D-ribonucleotide from nicotinate
Step 1 of 1: nicotinate phosphoribosyltransferase (EC 6.3.4.21); nicotinate-nucleotide diphosphorylase (carboxylating) (EC 2.4.2.19). Genes: AXY_08970 (K0IXA8)
  5-phospho-alpha-D-ribose 1-diphosphate + nicotinate + ATP + H2O = nicotinate beta-D-ribonucleotide + ADP + phosphate + diphosphate [RHEA:36163]
  nicotinate beta-D-ribonucleotide + CO2 + diphosphate = quinolinate + 5-phospho-alpha-D-ribose 1-diphosphate + 2 H(+) [RHEA:12733]

Sub-pathway: quinolinate from iminoaspartate
Step 1 of 1: quinolinate synthase (EC 2.5.1.72). Genes: nadA (AXY_22070, K0J0L0)
  iminosuccinate + dihydroxyacetone phosphate = quinolinate + phosphate + 2 H2O + H(+) [RHEA:25888]

Sub-pathway: nicotinate D-ribonucleotide from quinolinate
Step 1 of 1: nicotinate-nucleotide diphosphorylase (carboxylating) (EC 2.4.2.19). Genes: nadC (AXY_22080, K0J0F2)
  nicotinate beta-D-ribonucleotide + CO2 + diphosphate = quinolinate + 5-phospho-alpha-D-ribose 1-diphosphate + 2 H(+) [RHEA:12733]

Sub-pathway: deamido-NAD(+) from nicotinate D-ribonucleotide
Step 1 of 1: nicotinate-nucleotide adenylyltransferase (EC 2.7.7.18). Genes: nadD (AXY_10840, K0J3R2)
  nicotinate beta-D-ribonucleotide + ATP + H(+) = deamido-NAD(+) + diphosphate [RHEA:22860]

Sub-pathway: NAD(+) from deamido-NAD(+) (ammonia route)
Step 1 of 1: NAD(+) synthase (EC 6.3.1.5). Genes: nadE (AXY_10320, K0IXP8)
  deamido-NAD(+) + NH4(+) + ATP = AMP + diphosphate + NAD(+) + H(+) [RHEA:21188]
